One subsystem of AGORA2 Streptococcus mutans ERR2221288, a genome-scale metabolic model of Streptococcus mutans ERR2221288, version 2.01: 5 reactions and 8 genes.

reaction | equation | compartment | EC | gene rule | PMID
acetolactate decarboxylase | (S)-2-Acetolactate + proton → (R)-Acetoin + Carbon dioxide | cytosol | 4.1.1.5 | ERR2221288.contigs.RAST.CDS.1567 | -
acetoin dehydrogenase complex | (R)-Acetoin + Coenzyme A + Nicotinamide adenine dinucleotide ⇌ Acetaldehyde + Acetyl-CoA + proton + Nicotinamide adenine dinucleotide - reduced | cytosol | 2.3.1.190 | ERR2221288.contigs.RAST.CDS.277 and ERR2221288.contigs.RAST.CDS.279 and ERR2221288.contigs.RAST.CDS.278 and ERR2221288.contigs.RAST.CDS.276 | -
R R butanediol dehydrogenase | R R 2 3 Butanediol + Nicotinamide adenine dinucleotide ⇌ (R)-Acetoin + proton + Nicotinamide adenine dinucleotide - reduced | cytosol | 1.1.1.4 | ERR2221288.contigs.RAST.CDS.326 | -
acyl-CoA dehydrogenase (butanoyl-CoA) | crotonoyl-CoA(4-) + proton + Nicotinamide adenine dinucleotide - reduced ⇌ Butanoyl-CoA + Nicotinamide adenine dinucleotide | cytosol | 1.3.8.1 | ERR2221288.contigs.RAST.CDS.707 | -
succinate-semialdehyde dehydrogenase (NAD), reversible | Water + Nicotinamide adenine dinucleotide + Succinic semialdehyde ⇌ 2 proton + Nicotinamide adenine dinucleotide - reduced + Succinate | cytosol | 1.2.1.16, 1.2.1.24 | ERR2221288.contigs.RAST.CDS.902 | -

Genes: ERR2221288.contigs.RAST.CDS.1567, ERR2221288.contigs.RAST.CDS.707, ERR2221288.contigs.RAST.CDS.277, ERR2221288.contigs.RAST.CDS.279, ERR2221288.contigs.RAST.CDS.278, ERR2221288.contigs.RAST.CDS.276, ERR2221288.contigs.RAST.CDS.326, ERR2221288.contigs.RAST.CDS.902

Subsystem: Butanoate metabolism